Ralgps2
Organism: Mus musculus (translated from human by orthology)
Identifier: Q9ERD6
Protein name: Ras-specific guanine nucleotide-releasing factor RalGPS2

Regulation collected from pathway and interaction resources:
Signalling regulators without a cited paper, each acts on Ralgps2: Bmpr1b, Tgfbr1 [PhosphoPoint]
Ar (Androgen receptor) regulates transcription of Ralgps2 [HTRIdb; PMID 20610535]
Foxp3 (Forkhead box protein P3) regulates transcription of Ralgps2 [HTRIdb; PMID 20554955]
Binding partners, no direction known: Ywhab [DOMINO, HINT, HPRD, IntAct, SPIKE; PMID 15324660, 17353931, 24255178, 33961781, 35271311, 36931259, 17145710]; Ywhag [DOMINO, HINT, HPRD, IntAct, SPIKE; PMID 15324660, 17353931, 33961781, 35271311, 36931259, 17145710]; Ywhaz [DOMINO, HINT, HPRD, IntAct, SPIKE; PMID 15324660, 17353931, 33961781, 35271311, 36931259, 17145710]